MapMan bin: Protein degradation > peptide tagging > Related-to-Ubiquitin (RUB/NEDD8)-anchor modification (neddylation) > RUB activating E1 complex > large component (ECR1)
Species: Cyanidioschyzon merolae
Database: MapMan bin assignment (Mercator4 X4, Ensembl Plants 39)
Identifier: 19.4.3.3.1
Parent bin: Protein degradation > peptide tagging > Related-to-Ubiquitin (RUB/NEDD8)-anchor modification (neddylation) > RUB activating E1 complex

Genes assigned to this bin (1):
- CYME_CMM282C (Rub1-activating enzyme E1 C subunit)
